N-acetylneuraminate degradation in Cohnella faecalis

Class: Amino-sugar metabolism. Proteins placed by automatic annotation (unreviewed entries).

Sub-pathway: D-fructose 6-phosphate from N-acetylneuraminate
Step 3 of 5: N-acylglucosamine-6-phosphate 2-epimerase (EC 5.1.3.9). Genes: nanE (D3H35_24790, A0A398CKZ0), nanE (D3H35_17020, A0A398CLQ1), nanE (D3H35_08425, A0A398CNB1), nanE (D3H35_17110, A0A398CVW7)
  an N-acyl-D-glucosamine 6-phosphate = an N-acyl-D-mannosamine 6-phosphate [RHEA:23932]
Step 5 of 5: glucosamine-6-phosphate deaminase (EC 3.5.99.6). Genes: nagB (D3H35_17685, A0A398CK51)
  alpha-D-glucosamine 6-phosphate + H2O = beta-D-fructose 6-phosphate + NH4(+) [RHEA:12172]
